One subsystem of Gut microbiome atlas model msp_1332, a genome-scale metabolic model of unclassified Christensenellaceae-Catabacteriaceae (metagenomic species pangenome msp_1332): 3 reactions.
The model file names no subsystems; reactions are grouped by the subsystem or pathway that their identifiers have in BiGG, VMH, KEGG or MetaCyc, so a group may be only a fragment of its pathway.

reaction | equation | compartment | EC | gene rule | PMID
beta-D-Galactosyl-1,4-beta-D-glucosylceramide galactohydrolase | H2O + LacCer => beta D-Galactose + Glucocerebroside | cytosol | 3.2.1.23 | - | -
Acylneuraminyl hydrolase | H2O + GM4 => Neu5Ac + Cerebroside | cytosol | 3.2.1.18 | - | -
beta-D-Galactosyl-1,4-beta-D-glucosylceramide galactohydrolase | H2O + LacCer => Galactose + Glucocerebroside | cytosol | 3.2.1.23 | - | -

Subsystem: Sphingolipid metabolism